A KEGG organism pathway
Organism: Mycosarcoma maydis (Eukaryotes > Fungi > Basidiomycetes > Ustilaginomycetes)
Projected from a reference pathway through KEGG orthologs, so not all of it need apply to this organism.
Only part of this genome's gene assignments is listed here.

Genes
UMAG_03838: putative guanine nucleotide exchange factor [K01551; EC 7.3.2.7, 7.3.-.-]
UMAG_02697: putative signal recognition particle subunit protein [K03106; EC 3.6.5.4]
UMAG_02457: hypothetical protein [K03217]
UMAG_11624: hypothetical protein [K07342]
UMAG_10035: putative protein transport protein sec61 subunit beta [K09481]
UMAG_15034: putative Hsp70 family ATPase KAR2 [K09490; EC 5.6.1.10]
UMAG_10195: putative translocon subunit SEC61 [K10956]
UMAG_05688: hypothetical protein [K12272]
UMAG_15029: hypothetical protein [K12948; EC 3.4.-.-]
UMAG_00481: putative signal peptidase (endopeptidase SP18) [K13280; EC 3.4.21.89]
UMAG_10205: hypothetical protein [K16365]

The pathway described above: Protein export - Mycosarcoma maydis
KEGG pathway uma03060
Class: Genetic Information Processing > Folding, sorting and degradation

The protein export is the active transport of proteins from the cytoplasm to the exterior of the cell, or to the periplasmic compartment in Gram-negative bacteria. The sec dependent pathway is the general protein export system that transports newly synthesized proteins into or across the cell membrane. The translocation channel is formed from a conserved trimeric membrane protein complex, called the Sec61/SecY complex. The twin-arginine translocation (Tat) pathway is another protein transport system that transports folded proteins in bacteria, archaea, and chloroplasts. Many Tat systems comprise three functionally different membrane proteins, TatA, TatB, and TatC, but TatA and TatE seem to have overlapping functions, with TatA having by far the more important role.
